A KEGG organism pathway
Organism: Isoptericola dokdonensis (Prokaryotes > Bacteria > Actinomycetota > Isoptericola)
Genes are placed on KEGG's reference pathway by orthology. The organism may not use every step.

[Reactions]
  UDP-N-acetyl-alpha-D-glucosamine => UDP-N-acetyl-3-(1-carboxyvinyl)-D-glucosamine. Phosphoenolpyruvate + UDP-N-acetyl-alpha-D-glucosamine <=> UDP-N-acetyl-3-(1-carboxyvinyl)-D-glucosamine + Orthophosphate (R00660, EC 2.5.1.7). Catalysed by UDP-N-acetylglucosamine 1-carboxyvinyltransferase: murAA (I598_0120).
  UDP-N-acetyl-3-(1-carboxyvinyl)-D-glucosamine => UDP-N-acetylmuramate. UDP-N-acetylmuramate + NAD+ <=> UDP-N-acetyl-3-(1-carboxyvinyl)-D-glucosamine + NADH + H+ (R03191, EC 1.3.1.98). Catalysed by UDP-N-acetylmuramate dehydrogenase: murB (I598_1662).
  UDP-N-acetylmuramate => UDP-N-acetylmuramoyl-L-alanine. ATP + UDP-N-acetylmuramate + L-Alanine <=> ADP + Orthophosphate + UDP-N-acetylmuramoyl-L-alanine (R03193, EC 6.3.2.8). Catalysed by UDP-N-acetylmuramate--alanine ligase: murC (I598_0967).
  UDP-N-acetylmuramoyl-L-alanine => UDP-N-acetylmuramoyl-L-alanyl-D-glutamate. ATP + UDP-N-acetylmuramoyl-L-alanine + D-Glutamate <=> ADP + Orthophosphate + UDP-N-acetylmuramoyl-L-alanyl-D-glutamate (R02783, EC 6.3.2.9). Catalysed by UDP-N-acetylmuramoylalanine--D-glutamate ligase: murD (I598_0970).
  UDP-N-acetylmuramoyl-L-alanyl-gamma-D-glutamyl-L-lysine + D-Alanyl-D-alanine => UDPMurNAc(oyl-L-Ala-D-gamma-Glu-L-Lys-D-Ala-D-Ala). ATP + UDP-N-acetylmuramoyl-L-alanyl-gamma-D-glutamyl-L-lysine + D-Alanyl-D-alanine <=> ADP + Orthophosphate + UDPMurNAc(oyl-L-Ala-D-gamma-Glu-L-Lys-D-Ala-D-Ala) (R04573, EC 6.3.2.10). Catalysed by UDP-N-acetylmuramoyl-tripeptide--D-alanyl-D-alanine ligase: murF (I598_0972).
  UDPMurNAc(oyl-L-Ala-D-gamma-Glu-L-Lys-D-Ala-D-Ala) + di-trans,poly-cis-Undecaprenyl phosphate => MurAc(oyl-L-Ala-D-gamma-Glu-L-Lys-D-Ala-D-Ala)-diphospho-undecaprenol. UDPMurNAc(oyl-L-Ala-D-gamma-Glu-L-Lys-D-Ala-D-Ala) + di-trans,poly-cis-Undecaprenyl phosphate <=> UMP + MurAc(oyl-L-Ala-D-gamma-Glu-L-Lys-D-Ala-D-Ala)-diphospho-undecaprenol (R05629, EC 2.7.8.13). Catalysed by phospho-N-acetylmuramoyl-pentapeptide-transferase: mraY (I598_0971).
  MurAc(oyl-L-Ala-D-gamma-Glu-L-Lys-D-Ala-D-Ala)-diphospho-undecaprenol => Undecaprenyl-diphospho-N-acetylmuramoyl-(N-acetylglucosamine)-L-alanyl-gamma-D-glutamyl-L-lysyl-D-alanyl-D-alanine. MurAc(oyl-L-Ala-D-gamma-Glu-L-Lys-D-Ala-D-Ala)-diphospho-undecaprenol + UDP-N-acetyl-alpha-D-glucosamine <=> Undecaprenyl-diphospho-N-acetylmuramoyl-(N-acetylglucosamine)-L-alanyl-gamma-D-glutamyl-L-lysyl-D-alanyl-D-alanine + UDP (R05662, EC 2.4.1.227). Catalysed by UDP-N-acetylglucosamine--N-acetylmuramyl-(pentapeptide) pyrophosphoryl-undecaprenol N-acetylglucosamine transferase: murG (I598_0968).
  UDP-N-acetylmuramoyl-L-alanyl-D-glutamate => UDP-N-acetylmuramoyl-L-alanyl-gamma-D-glutamyl-meso-2,6-diaminopimelate. ATP + UDP-N-acetylmuramoyl-L-alanyl-D-glutamate + meso-2,6-Diaminoheptanedioate <=> ADP + Orthophosphate + UDP-N-acetylmuramoyl-L-alanyl-gamma-D-glutamyl-meso-2,6-diaminopimelate (R02788, EC 6.3.2.13). Catalysed by UDP-N-acetylmuramoyl-L-alanyl-D-glutamate--2,6-diaminopimelate ligase: murE (I598_0973).
  UDP-N-acetylmuramoyl-L-alanyl-gamma-D-glutamyl-meso-2,6-diaminopimelate + D-Alanyl-D-alanine => UDP-N-acetylmuramoyl-L-alanyl-D-glutamyl-6-carboxy-L-lysyl-D-alanyl-D-alanine. ATP + UDP-N-acetylmuramoyl-L-alanyl-gamma-D-glutamyl-meso-2,6-diaminopimelate + D-Alanyl-D-alanine <=> ADP + Orthophosphate + UDP-N-acetylmuramoyl-L-alanyl-D-glutamyl-6-carboxy-L-lysyl-D-alanyl-D-alanine (R04617, EC 6.3.2.10). Catalysed by UDP-N-acetylmuramoyl-tripeptide--D-alanyl-D-alanine ligase: murF.
  UDP-N-acetylmuramoyl-L-alanyl-D-glutamyl-6-carboxy-L-lysyl-D-alanyl-D-alanine + di-trans,poly-cis-Undecaprenyl phosphate => Undecaprenyl-diphospho-N-acetylmuramoyl-L-alanyl-D-glutamyl-meso-2,6-diaminopimeloyl-D-alanyl-D-alanine. UDP-N-acetylmuramoyl-L-alanyl-D-glutamyl-6-carboxy-L-lysyl-D-alanyl-D-alanine + di-trans,poly-cis-Undecaprenyl phosphate <=> UMP + Undecaprenyl-diphospho-N-acetylmuramoyl-L-alanyl-D-glutamyl-meso-2,6-diaminopimeloyl-D-alanyl-D-alanine (R05630, EC 2.7.8.13). Catalysed by phospho-N-acetylmuramoyl-pentapeptide-transferase: mraY.
  Undecaprenyl-diphospho-N-acetylmuramoyl-L-alanyl-D-glutamyl-meso-2,6-diaminopimeloyl-D-alanyl-D-alanine => Undecaprenyl-diphospho-N-acetylmuramoyl-(N-acetylglucosamine)-L-alanyl-D-glutamyl-meso-2,6-diaminopimeloyl-D-alanyl-D-alanine. Undecaprenyl-diphospho-N-acetylmuramoyl-L-alanyl-D-glutamyl-meso-2,6-diaminopimeloyl-D-alanyl-D-alanine + UDP-N-acetyl-alpha-D-glucosamine <=> Undecaprenyl-diphospho-N-acetylmuramoyl-(N-acetylglucosamine)-L-alanyl-D-glutamyl-meso-2,6-diaminopimeloyl-D-alanyl-D-alanine + UDP (R05032, EC 2.4.1.227). Catalysed by UDP-N-acetylglucosamine--N-acetylmuramyl-(pentapeptide) pyrophosphoryl-undecaprenol N-acetylglucosamine transferase: murG.
  UDP-N-acetyl-3-(1-carboxyvinyl)-D-glucosamine => UDP-N-acetylmuramate. UDP-N-acetylmuramate + NADP+ <=> UDP-N-acetyl-3-(1-carboxyvinyl)-D-glucosamine + NADPH + H+ (R03192, EC 1.3.1.98). Catalysed by UDP-N-acetylmuramate dehydrogenase: murB.
  D-Alanine <=> D-Alanyl-D-alanine. ATP + 2 D-Alanine <=> ADP + Orthophosphate + D-Alanyl-D-alanine (R01150, EC 6.3.2.4). Catalysed by D-alanine-D-alanine ligase: ddl (I598_0129).
  trans,trans-Farnesyl diphosphate => di-trans,poly-cis-Undecaprenyl diphosphate. trans,trans-Farnesyl diphosphate + 8 Isopentenyl diphosphate <=> di-trans,poly-cis-Undecaprenyl diphosphate + 8 Diphosphate (R06447, EC 2.5.1.31). Catalysed by undecaprenyl diphosphate synthase: I598_0250.
  di-trans,poly-cis-Undecaprenyl diphosphate => di-trans,poly-cis-Undecaprenyl phosphate. di-trans,poly-cis-Undecaprenyl diphosphate + H2O <=> di-trans,poly-cis-Undecaprenyl phosphate + Orthophosphate (R05627, EC 3.6.1.27). Catalysed by undecaprenyl-diphosphatase: uppP (I598_0780).

[Other genes on the map]
  ftsW_1 (I598_0969): Lipid II flippase FtsW [K03588; EC 2.4.99.28]
  ftsW_2 (I598_2485): Lipid II flippase FtsW [K03588; EC 2.4.99.28]
  pbpA_1 (I598_2486): Penicillin-binding protein A [K05364]
  dac (I598_3008): D-alanyl-D-alanine carboxypeptidase precursor [K07259; EC 3.4.16.4, 3.4.21.-]
  I598_2391: D-alanyl-D-alanine carboxypeptidase [K07260; EC 3.4.17.14]
  vanYB_2 (I598_2723): D-alanyl-D-alanine carboxypeptidase [K07260; EC 3.4.17.14]
  I598_3404: D-alanyl-D-alanine carboxypeptidase [K07260; EC 3.4.17.14]

Name of this pathway: Peptidoglycan biosynthesis - Isoptericola dokdonensis
KEGG pathway ido00550
Class: Metabolism > Glycan biosynthesis and metabolism
